A KEGG organism pathway
Organism: Flavobacterium ammonificans (Prokaryotes > Bacteria > Bacteroidota > Flavobacterium)
Genes are placed on KEGG's reference pathway by orthology. The organism may not use every step.

Reaction sequence 1
1) 5-Phospho-alpha-D-ribose 1-diphosphate <=> 1-(5-Phospho-D-ribosyl)-ATP. 1-(5-Phospho-D-ribosyl)-ATP + Diphosphate <=> ATP + 5-Phospho-alpha-D-ribose 1-diphosphate (R01071, EC 2.4.2.17). Catalysed by ATP phosphoribosyltransferase: hisG (SHINM13_16880).
2) 1-(5-Phospho-D-ribosyl)-ATP => Phosphoribosyl-AMP. 1-(5-Phospho-D-ribosyl)-ATP + H2O <=> Phosphoribosyl-AMP + Diphosphate (R04035, EC 3.6.1.31). Catalysed by phosphoribosyl-AMP cyclohydrolase / phosphoribosyl-ATP pyrophosphohydrolase: hisIE (SHINM13_16960).
3) Phosphoribosyl-AMP => 5-(5-Phospho-D-ribosylaminoformimino)-1-(5-phosphoribosyl)-imidazole-4-carboxamide. Phosphoribosyl-AMP + H2O <=> 5-(5-Phospho-D-ribosylaminoformimino)-1-(5-phosphoribosyl)-imidazole-4-carboxamide (R04037, EC 3.5.4.19). Catalysed by phosphoribosyl-AMP cyclohydrolase / phosphoribosyl-ATP pyrophosphohydrolase: hisIE.
4) 5-(5-Phospho-D-ribosylaminoformimino)-1-(5-phosphoribosyl)-imidazole-4-carboxamide <=> N-(5'-Phospho-D-1'-ribulosylformimino)-5-amino-1-(5''-phospho-D-ribosyl)-4-imidazolecarboxamide (R04640, EC 5.3.1.16). Catalysed by phosphoribosylformimino-5-aminoimidazole carboxamide ribotide isomerase: hisA (SHINM13_16940).
5) N-(5'-Phospho-D-1'-ribulosylformimino)-5-amino-1-(5''-phospho-D-ribosyl)-4-imidazolecarboxamide => D-erythro-1-(Imidazol-4-yl)glycerol 3-phosphate. N-(5'-Phospho-D-1'-ribulosylformimino)-5-amino-1-(5''-phospho-D-ribosyl)-4-imidazolecarboxamide + L-Glutamine <=> D-erythro-1-(Imidazol-4-yl)glycerol 3-phosphate + 1-(5'-Phosphoribosyl)-5-amino-4-imidazolecarboxamide + L-Glutamate (R04558, EC 4.3.2.10). Catalysed by imidazole glycerol-phosphate synthase subunit HisF: hisF (SHINM13_16950); imidazole glycerol-phosphate synthase subunit HisH: hisH (SHINM13_16930).
6) D-erythro-1-(Imidazol-4-yl)glycerol 3-phosphate => 3-(Imidazol-4-yl)-2-oxopropyl phosphate. D-erythro-1-(Imidazol-4-yl)glycerol 3-phosphate <=> 3-(Imidazol-4-yl)-2-oxopropyl phosphate + H2O (R03457, EC 4.2.1.19). Catalysed by imidazoleglycerol-phosphate dehydratase / histidinol-phosphatase: hisB (SHINM13_16920).
7) 3-(Imidazol-4-yl)-2-oxopropyl phosphate <=> L-Histidinol phosphate. L-Histidinol phosphate + 2-Oxoglutarate <=> 3-(Imidazol-4-yl)-2-oxopropyl phosphate + L-Glutamate (R03243, EC 2.6.1.9). Catalysed by histidinol-phosphate aminotransferase: hisC (SHINM13_16900).
8) L-Histidinol phosphate => L-Histidinol. L-Histidinol phosphate + H2O <=> L-Histidinol + Orthophosphate (R03013, EC 3.1.3.15). Catalysed by imidazoleglycerol-phosphate dehydratase / histidinol-phosphatase: hisB.
9) L-Histidinol => L-Histidinal. L-Histidinol + NAD+ <=> L-Histidinal + NADH + H+ (R03012, EC 1.1.1.23). Catalysed by histidinol dehydrogenase: hisD (SHINM13_16890).
10) L-Histidinal => L-Histidine. L-Histidinal + H2O + NAD+ <=> L-Histidine + NADH + H+ (R01163, EC 1.1.1.23). Catalysed by histidinol dehydrogenase: hisD.

Further reactions
N-Formimino-L-glutamate => L-Glutamate. N-Formimino-L-glutamate + H2O <=> L-Glutamate + Formamide (R02285, EC 3.5.3.8). Catalysed by formiminoglutamase: SHINM13_17720.
Imidazole-4-acetaldehyde => Imidazole-4-acetate. Imidazole-4-acetaldehyde + NAD+ + H2O <=> Imidazole-4-acetate + NADH + H+ (R04065, EC 1.2.1.3). Catalysed by aldehyde dehydrogenase (NAD+): aldH (SHINM13_15330).

This pathway is Histidine metabolism - Flavobacterium ammonificans.
KEGG pathway fao00340
Class: Metabolism > Amino acid metabolism

Modules complete in this genome
Histidine biosynthesis, PRPP => histidine (M00026)
